One subsystem of EMBL GEMs Gordonia shandongensis DSM 45094, a genome-scale metabolic model of Gordonia shandongensis DSM 45094: 4 reactions and 6 genes.
The model file names no subsystems; reactions are grouped by the subsystem or pathway that their identifiers have in BiGG, VMH, KEGG or MetaCyc, so a group may be only a fragment of its pathway.

1. Glutamate Decarboxylase, EC 4.1.1.15
   L-Glutamate + H+ → 4-Aminobutanoate + CO2  (cytosol)
   Genes: WP_026919553.1

2. Glutamate dehydrogenase  NAD, EC 1.4.1.4
   L-Glutamate + H2O + NAD+ → 2-Oxoglutarate + H+ + NADH + Ammonium  (cytosol)
   Genes: WP_026918883.1 or WP_026919616.1

3. Glutamate dehydrogenase (NADP), EC 1.4.1.4
   L-Glutamate + H2O + NADP+ ⇌ 2-Oxoglutarate + H+ + NADPH + Ammonium  (cytosol)
   Genes: WP_026918559.1

4. Glutamate synthase (NADPH), EC 1.4.1.13
   2-Oxoglutarate + L-Glutamine + H+ + NADPH → 2 L-Glutamate + NADP+  (cytosol)
   Genes: WP_026918544.1 and WP_026918545.1

Subsystem: Glutamate metabolism